# Chromatin organisation > nucleosome remodeling > SWR1 chromatin remodeling complex > SWR1/NuA4-complexes shared module > component YAF9

Organism: Marchantia polymorpha
Source: MapMan bin assignment (MapMan store resource 538)

Genes assigned to this bin (1):
- mapoly0169s0015

Identifier: 12.4.4.7.2
Parent bin: Chromatin organisation > nucleosome remodeling > SWR1 chromatin remodeling complex > SWR1/NuA4-complexes shared module
